Target: Rpl36
Organism: Mus musculus (translated from human by orthology)
Identifier: P47964
Protein name: Large ribosomal subunit protein eL36

Regulation collected from pathway and interaction resources:
1. Signalling regulators without a cited paper, each activates Rpl36: Eif5b, Eif6 [Wang]
2. Hif1a (Hypoxia-inducible factor 1-alpha) regulates transcription of Rpl36 [HTRIdb; PMID 19828020]
3. Binding partners, no direction known: App [HINT, InnateDB; PMID 21244100, 21832049]; Cnbp [HINT, SPIKE; PMID 17353931, 33961781]; Prkra [HINT, SPIKE; PMID 17353931, 33961781]; Rpl11 [HINT, Wang; PMID 33961781, 35271311]; Rpl18a [HINT, HPRD, SPIKE, Wang; PMID 33961781, 16169070]; Rpl27a [HINT, Wang; PMID 23636399, 25901680, 25957688, 27665925, 29143818, 31080011, 31160784, 32268098, 32601485, 32669547, 32680882, 32687489, 33009412, 33479117, 33961781, 35674491, 36259929, 36302773, 36909531, 37020024, 37410842, 37491604, 37992713, 38227611, 38383785, 38383789]; Rpl4 [HINT, Wang; PMID 33961781, 35271311]; Rpl7a [HINT, Wang; PMID 23636399, 25901680, 25957688, 27665925, 29143818, 31080011, 31160784, 32268098, 32601485, 32669547, 32680882, 32687489, 33009412, 33479117, 33961781, 35674491, 36259929, 36302773, 36909531, 37020024, 37410842, 37491604, 37992713, 38227611, 38383785, 38383789]